Seita.5G289500 targets
Setaria italica, PlantRegMap

Method: promoter scan with the factor's binding motif, no further support

Genes with the motif in their promoter (539):
Seita.9G224300, Seita.5G138400, Seita.1G102300, Seita.9G192100, Seita.7G079200, Seita.4G290500, Seita.9G168800, Seita.8G041600, Seita.4G152900, Seita.2G352500, Seita.4G158600, Seita.8G249600, Seita.8G220500, Seita.9G458100, Seita.7G236300, Seita.8G066200, Seita.9G566400, Seita.4G026600, Seita.3G090600, Seita.8G079500, Seita.3G355600, Seita.4G241100, Seita.8G062300, Seita.1G227800, Seita.1G109900,
Seita.8G105100, Seita.6G035900, Seita.5G043000, Seita.6G057900, Seita.2G063600, Seita.7G307800, Seita.7G088300, Seita.2G412800, Seita.2G299800, Seita.7G076300, Seita.3G227700, Seita.6G134700, Seita.9G292400, Seita.3G279300, Seita.9G028100, Seita.2G032000, Seita.9G257900, Seita.5G227600, Seita.6G092700, Seita.2G336800, Seita.3G379500, Seita.3G132000, Seita.9G186200, Seita.1G080300, Seita.2G203400,
Seita.1G075400, Seita.5G132900, Seita.1G044600, Seita.3G108300, Seita.4G131900, Seita.2G146600, Seita.9G580800, Seita.9G023400, Seita.4G151700, Seita.9G439000, Seita.1G026200, Seita.2G374100, Seita.7G079100, Seita.9G398700, Seita.9G472300, Seita.7G095000, Seita.1G090100, Seita.2G068300, Seita.5G089300, Seita.3G237600, Seita.6G227100, Seita.6G110000, Seita.7G293000, Seita.1G145100, Seita.4G235000,
Seita.4G027700, Seita.9G033700, Seita.4G111100, Seita.1G197800, Seita.2G161400, Seita.2G117900, Seita.3G285300, Seita.9G404400, Seita.7G149500, Seita.4G057800, Seita.6G179100, Seita.6G140100, Seita.6G029800, Seita.1G138800, Seita.3G232200, Seita.5G326500, Seita.8G073400, Seita.4G234900, Seita.2G175400, Seita.5G143500, Seita.7G252400, Seita.5G000500, Seita.7G109700, Seita.7G224200, Seita.1G097200,
Seita.9G460500, Seita.5G084700, Seita.3G277100, Seita.9G498300, Seita.9G374100, Seita.2G286600, Seita.3G277000, Seita.1G174500, Seita.4G001500, Seita.7G245400, Seita.5G271100, Seita.4G027800, Seita.2G259100, Seita.9G349600, Seita.9G015300, Seita.1G281200, Seita.4G242400, Seita.6G015700, Seita.3G265600, Seita.7G070200, Seita.8G243900, Seita.5G450200, Seita.8G225400, Seita.1G223700, Seita.2G063400,
Seita.3G340900, Seita.4G006800, Seita.6G032800, Seita.5G417100, Seita.1G361300, Seita.2G114000, Seita.4G190200, Seita.7G141100, Seita.6G246200, Seita.4G106000, Seita.4G150800, Seita.9G108600, Seita.5G174400, Seita.1G157900, Seita.J005100, Seita.9G417800, Seita.9G455000, Seita.7G131600, Seita.6G218600, Seita.9G337300, Seita.6G254900, Seita.9G023600, Seita.4G280800, Seita.2G033700, Seita.3G242800,
Seita.2G407300, Seita.9G312000, Seita.8G192100, Seita.9G148500, Seita.9G450700, Seita.5G011600, Seita.6G253700, Seita.1G370300, Seita.1G194500, Seita.9G346900, Seita.7G203600, Seita.1G380600, Seita.6G134800, Seita.8G073500, Seita.4G155300, Seita.1G090700, Seita.6G064000, Seita.5G213600, Seita.6G127400, Seita.9G265400, Seita.6G218500, Seita.1G181600, Seita.5G110500, Seita.9G000600, Seita.1G200100,
Seita.8G209300, Seita.3G184300, Seita.4G286900, Seita.1G238900, Seita.3G238100, Seita.9G395900, Seita.7G196900, Seita.9G160400, Seita.4G068700, Seita.9G386200, Seita.6G096400, Seita.3G319400, Seita.9G466900, Seita.5G005100, Seita.9G574900, Seita.J003800, Seita.1G108200, Seita.3G281100, Seita.J026900, Seita.2G227600, Seita.4G235900, Seita.4G245900, Seita.3G374000, Seita.4G061100, Seita.4G002600,
Seita.2G063900, Seita.1G238800, Seita.2G178000, Seita.9G502500, Seita.1G008000, Seita.6G108000, Seita.9G579000, Seita.7G228400, Seita.6G015900, Seita.2G286500, Seita.5G288600, Seita.1G172000, Seita.9G016000, Seita.7G020700, Seita.6G139600, Seita.2G051200, Seita.5G311300, Seita.2G146500, Seita.3G245800, Seita.1G138900, Seita.9G063100, Seita.6G082600, Seita.2G349800, Seita.6G253300, Seita.3G322900,
Seita.2G063500, Seita.9G087300, Seita.2G103500, Seita.4G267100, Seita.2G164600, Seita.5G435800, Seita.7G101400, Seita.2G348800, Seita.2G206400, Seita.1G288900, Seita.5G005800, Seita.9G286800, Seita.1G152600, Seita.3G123000, Seita.8G246500, Seita.1G113400, Seita.8G128900, Seita.1G090200, Seita.6G021200, Seita.6G075500, Seita.5G194200, Seita.5G148700, Seita.6G190900, Seita.4G273000, Seita.3G344100,
Seita.6G019800, Seita.7G312600, Seita.2G088000, Seita.9G382900, Seita.7G270700, Seita.2G232300, Seita.4G031600, Seita.4G232600, Seita.9G345000, Seita.9G373300, Seita.4G194600, Seita.9G384100, Seita.5G056700, Seita.6G016100, Seita.5G294800, Seita.9G255700, Seita.3G175900, Seita.1G149700, Seita.9G098000, Seita.9G501800, Seita.6G255000, Seita.4G146700, Seita.5G364000, Seita.8G095000, Seita.4G088300,
Seita.7G060400, Seita.2G221400, Seita.6G109400, Seita.5G167500, Seita.7G212100, Seita.1G148700, Seita.6G003100, Seita.2G334900, Seita.7G014400, Seita.7G236400, Seita.4G055600, Seita.4G033000, Seita.4G123200, Seita.3G288400, Seita.1G245100, Seita.9G436500, Seita.9G281700, Seita.9G122800, Seita.9G566000, Seita.9G051000, Seita.1G284000, Seita.6G035600, Seita.1G332800, Seita.1G297800, Seita.1G340200,
Seita.4G101600, Seita.4G204500, Seita.6G081600, Seita.8G188000, Seita.1G109500, Seita.2G315300, Seita.9G349900, Seita.5G345000, Seita.9G282400, Seita.6G140800, Seita.9G355800, Seita.2G134900, Seita.9G566100, Seita.1G150400, Seita.3G220500, Seita.3G277300, Seita.2G119100, Seita.9G268800, Seita.9G270100, Seita.8G126300, Seita.2G391000, Seita.6G015600, Seita.5G174600, Seita.8G084100, Seita.3G298900,
Seita.4G234600, Seita.4G267000, Seita.9G531100, Seita.5G345200, Seita.2G321200, Seita.1G184800, Seita.1G097900, Seita.3G086800, Seita.9G278000, Seita.7G203500, Seita.6G061400, Seita.5G460200, Seita.2G112700, Seita.7G022800, Seita.1G240800, Seita.1G144900, Seita.2G445000, Seita.5G374600, Seita.4G135200, Seita.9G541600, Seita.7G034000, Seita.3G093200, Seita.2G139900, Seita.3G178800, Seita.2G214600,
Seita.7G034900, Seita.3G086500, Seita.9G432900, Seita.2G073700, Seita.2G418700, Seita.2G275800, Seita.7G044000, Seita.9G165900, Seita.6G030200, Seita.2G357700, Seita.4G288300, Seita.5G268900, Seita.2G074300, Seita.1G346800, Seita.5G226700, Seita.5G265100, Seita.5G050600, Seita.5G152700, Seita.4G088400, Seita.J000300, Seita.9G420700, Seita.2G063700, Seita.4G126400, Seita.4G106800, Seita.1G105200,
Seita.4G179700, Seita.5G172500, Seita.7G320700, Seita.2G154100, Seita.4G123300, Seita.6G187200, Seita.6G058500, Seita.3G378000, Seita.5G427400, Seita.3G356300, Seita.6G148000, Seita.4G231000, Seita.2G312600, Seita.9G292200, Seita.5G440000, Seita.8G002200, Seita.1G136100, Seita.9G564400, Seita.5G276900, Seita.9G130300, Seita.1G206500, Seita.2G040300, Seita.5G236900, Seita.2G291500, Seita.4G275500,
Seita.2G064200, Seita.2G273800, Seita.6G019000, Seita.7G135400, Seita.6G015800, Seita.2G373000, Seita.7G078100, Seita.6G016300, Seita.7G099900, Seita.9G167500, Seita.2G014800, Seita.4G290400, Seita.3G089200, Seita.7G279500, Seita.1G284700, Seita.5G085700, Seita.6G016000, Seita.1G203800, Seita.2G275900, Seita.3G035800, Seita.7G258200, Seita.3G071100, Seita.9G560700, Seita.5G453000, Seita.6G108100,
Seita.4G263400, Seita.8G120500, Seita.9G390500, Seita.8G009900, Seita.3G303600, Seita.2G027600, Seita.5G454100, Seita.9G011400, Seita.9G236500, Seita.9G279400, Seita.2G105300, Seita.4G234800, Seita.2G364900, Seita.2G359000, Seita.1G055200, Seita.1G148400, Seita.4G184300, Seita.1G330400, Seita.9G044700, Seita.2G326000, Seita.8G245400, Seita.9G275000, Seita.8G167300, Seita.4G292500, Seita.4G265500,
Seita.2G312500, Seita.1G095700, Seita.9G200400, Seita.6G220800, Seita.5G202100, Seita.3G168200, Seita.6G236300, Seita.1G207900, Seita.5G279700, Seita.2G254800, Seita.2G033800, Seita.7G306300, Seita.1G302800, Seita.1G344000, Seita.2G195800, Seita.1G198700, Seita.3G388200, Seita.2G415400, Seita.1G085900, Seita.4G100200, Seita.5G458400, Seita.5G463300, Seita.9G462100, Seita.5G245100, Seita.2G066300,
Seita.5G113200, Seita.4G217500, Seita.6G134400, Seita.1G004200, Seita.9G302800, Seita.6G165900, Seita.7G099800, Seita.5G417200, Seita.2G076500, Seita.1G357000, Seita.8G137400, Seita.2G408300, Seita.5G231400, Seita.5G432700, Seita.4G012800, Seita.5G190000, Seita.9G045200, Seita.5G163700, Seita.4G290600, Seita.8G164000, Seita.6G016200, Seita.2G385800, Seita.2G145600, Seita.9G495000, Seita.4G027600,
Seita.9G546400, Seita.8G172600, Seita.3G334800, Seita.5G119100, Seita.2G040800, Seita.5G038200, Seita.9G228400, Seita.9G021600, Seita.5G003300, Seita.8G057500, Seita.9G438600, Seita.9G362800, Seita.3G047400, Seita.9G016100, Seita.9G124300, Seita.4G018600, Seita.4G014500, Seita.2G385400, Seita.4G197300, Seita.1G013200, Seita.2G028600, Seita.9G437500, Seita.9G121000, Seita.4G064400, Seita.2G425900,
Seita.1G189600, Seita.9G044800, Seita.2G027700, Seita.8G236800, Seita.1G001400, Seita.9G429500, Seita.6G255600, Seita.1G114400, Seita.7G040800, Seita.8G105000, Seita.5G012700, Seita.3G336800, Seita.4G057900, Seita.7G163500
